Lipoic acid metabolism - Thermococcus paralvinellae
KEGG pathway ths00785
Organism: Thermococcus paralvinellae (Prokaryotes > Archaea > Methanobacteriota > Thermococcus)
The steps and any description are KEGG's general ones. This genome's genes are matched to them by orthology.
Class: Metabolism > Metabolism of cofactors and vitamins

## Glycine cleavage system (module M00621, partly present)
1. Glycine + Lipoylprotein <=> [Protein]-S8-aminomethyldihydrolipoyllysine + CO2 (R03425, EC 1.4.4.2). Catalysed by glycine cleavage system P protein (glycine dehydrogenase) subunit 1: TES1_0323; glycine cleavage system P protein (glycine dehydrogenase) subunit 2: TES1_0324.
2. [Protein]-S8-aminomethyldihydrolipoyllysine + Tetrahydrofolate <=> Dihydrolipoylprotein + 5,10-Methylenetetrahydrofolate + Ammonia (R04125, EC 2.1.2.10). Catalysed by glycine cleavage system T protein (aminomethyltransferase): TES1_1579.
3. Dihydrolipoylprotein <=> Lipoylprotein. Reaction R03815. No gene is listed for this step.
4. From the substrate of step 2: Glycine + Tetrahydrofolate => Ammonia + 5,10-Methylenetetrahydrofolate. Glycine + Tetrahydrofolate + NAD+ <=> 5,10-Methylenetetrahydrofolate + Ammonia + CO2 + NADH + H+ (R01221, EC 1.4.1.27). Catalysed by glycine cleavage system P protein (glycine dehydrogenase) subunit 1: TES1_0323; glycine cleavage system P protein (glycine dehydrogenase) subunit 2: TES1_0324; glycine cleavage system T protein (aminomethyltransferase): TES1_1579; glycine cleavage system H protein: TES1_1522.

## Further reactions
  [Glycine cleavage system H]-N6-octanoyl-L-lysine <=> Dihydrolipoylprotein (R12691). Catalysed by lipoyl synthase: TES1_1776; lipoyl synthase: TES1_1032.
  (R)-Lipoate => Lipoyl-AMP. ATP + (R)-Lipoate <=> Diphosphate + Lipoyl-AMP (R07770, EC 6.3.1.20). Catalysed by lipoate---protein ligase: TES1_0886, TES1_1775, TES1_0062.
  Octanoic acid => [Lipoyl-carrier protein E2]-N6-octanoyl-L-lysine. ATP + Octanoic acid + Lipoyl-carrier protein E2 <=> [Lipoyl-carrier protein E2]-N6-octanoyl-L-lysine + AMP + Diphosphate (R12429, EC 6.3.1.20). Catalysed by lipoate---protein ligase: TES1_0886, TES1_1775, TES1_0062.
  (R)-Lipoate => Lipoylprotein. ATP + (R)-Lipoate + Glycine cleavage system H <=> Lipoylprotein + AMP + Diphosphate (R12433, EC 6.3.1.20). Catalysed by lipoate---protein ligase: TES1_0886, TES1_1775, TES1_0062.
  Dihydrolipoate => Dihydrolipoyl-AMP. ATP + Dihydrolipoate <=> Dihydrolipoyl-AMP + Diphosphate (R12434). Catalysed by lipoate---protein ligase: TES1_0886, TES1_1775, TES1_0062.
  (R)-Lipoate => Enzyme N6-(lipoyl)lysine. ATP + (R)-Lipoate + Lipoyl-carrier protein E2 <=> Enzyme N6-(lipoyl)lysine + AMP + Diphosphate (R12449, EC 6.3.1.20). Catalysed by lipoate---protein ligase: TES1_0886, TES1_1775, TES1_0062.

## Modules complete in this genome
  Pyruvate oxidation, pyruvate => acetyl-CoA (M00307)
